Drug metabolism - other enzymes in Eikenella longinqua
Subsystem of 1795827.3 (emmamglass/ProbioticsAndWomensHealth), a genome-scale metabolic model of Eikenella longinqua. It holds 6 reactions and 4 genes.
The model file names no subsystems; reactions are grouped by the subsystem or pathway that their identifiers have in BiGG, VMH, KEGG or MetaCyc, so a group may be only a fragment of its pathway.
Gene identifiers with a prefix, such as eex:EZJ17_07770, appear to be sequence matches in KEGG and can belong to other species.

reaction | equation | compartment | EC | gene rule | PMID
rxn11766_c: 6-Methylthiopurine 5'-Monophosphate Ribonucleotide:Diphosphate Phospho-D-Ribosyltransferase | 6-Methylmercaptopurine + PRPP <=> 6-Methylthioinosine-5'-monophosphate + PPi + H+ | cytosol | 2.4.2.8 | eex:EZJ17_07770 | -
rxn11765_c: 6-Thioinosine 5'-Monophosphate:Diphosphate Phospho-D-Ribosyltransferase | Mercaptopurine + PRPP <=> 6-Thioinosine 5'-monophosphate + PPi + H+ | cytosol | 2.4.2.8 | eex:EZJ17_07770 | -
rxn11768_c: 6-thioinosine 5'-monophosphate:NAD+ oxidoreductase | H2O + NAD + 6-Thioinosine 5'-monophosphate <=> 6-Thioxanthine 5'-monophosphate + NADH + H+ | cytosol | 1.1.1.205 | ecor:SAMEA4412678_1738 | -
rxn11772_c: 6-Thioxanthine 5'-Monophosphate:L-Glutamine Amido-Ligase (Amp-Forming) | L-Glutamine + 6-Thioxanthine 5'-monophosphate + H2O + ATP <=> 6-Thioguanosine monophosphate + L-Glutamate + PPi + AMP + 3 H+ | cytosol | 6.3.5.2 | nci:NCTC10296_01613 | -
rxn11773_c: 6-Thioguanosine Monophosphate:Diphosphate Phospho-D-Ribosyltransferase | Thioguanine + PRPP <=> PPi + H+ + 6-Thioguanosine monophosphate | cytosol | 2.4.2.8 | eex:EZJ17_07770 | -
rxn11749_c: 5'-deoxy-5-fluorocytidine aminohydrolase | 5'-Deoxy-5-fluorocytidine + H2O + H+ <=> Doxifluridine + NH3 | cytosol | 3.5.4.5 | dau:Daud_2046 | -